# Purine metabolism - Ferrovibrio terrae
KEGG pathway fer00230
Organism: Ferrovibrio terrae (Prokaryotes > Bacteria > Alphaproteobacteria > Ferrovibrio)
The steps and any description are KEGG's general ones. This genome's genes are matched to them by orthology.
Class: Metabolism > Nucleotide metabolism

[De novo purine biosynthesis, PRPP + glutamine => IMP (module M00048, complete in this genome)]
1. 5-Phospho-alpha-D-ribose 1-diphosphate + L-Glutamine => 5-Phosphoribosylamine. 5-Phosphoribosylamine + Diphosphate + L-Glutamate <=> L-Glutamine + 5-Phospho-alpha-D-ribose 1-diphosphate + H2O (R01072, EC 2.4.2.14). Catalysed by amidophosphoribosyltransferase: FNB15_14565.
2. 5-Phosphoribosylamine => 5'-Phosphoribosylglycinamide. ATP + 5-Phosphoribosylamine + Glycine <=> ADP + Orthophosphate + 5'-Phosphoribosylglycinamide (R04144, EC 6.3.4.13). Catalysed by phosphoribosylamine---glycine ligase: purD (FNB15_00255).
3. 5'-Phosphoribosylglycinamide => 5'-Phosphoribosyl-N-formylglycinamide. 10-Formyltetrahydrofolate + 5'-Phosphoribosylglycinamide <=> Tetrahydrofolate + 5'-Phosphoribosyl-N-formylglycinamide (R04325, EC 2.1.2.2). Catalysed by phosphoribosylglycinamide formyltransferase 1: FNB15_19260. Alternatively: Formate + ATP + 5'-Phosphoribosylglycinamide <=> ADP + Orthophosphate + 5'-Phosphoribosyl-N-formylglycinamide (R06974, EC 6.3.1.21). Catalysed by phosphoribosylglycinamide formyltransferase 2: purT (FNB15_19655).
4. 5'-Phosphoribosyl-N-formylglycinamide => 2-(Formamido)-N1-(5'-phosphoribosyl)acetamidine. ATP + 5'-Phosphoribosyl-N-formylglycinamide + L-Glutamine + H2O <=> ADP + Orthophosphate + 2-(Formamido)-N1-(5'-phosphoribosyl)acetamidine + L-Glutamate (R04463, EC 6.3.5.3). Catalysed by phosphoribosylformylglycinamidine synthase subunit PurS: purS (FNB15_06030); phosphoribosylformylglycinamidine synthase subunit PurQ / glutaminase: purQ (FNB15_06025); phosphoribosylformylglycinamidine synthase subunit PurL: purL (FNB15_06020).
5. 2-(Formamido)-N1-(5'-phosphoribosyl)acetamidine => Aminoimidazole ribotide. ATP + 2-(Formamido)-N1-(5'-phosphoribosyl)acetamidine <=> ADP + Orthophosphate + Aminoimidazole ribotide (R04208, EC 6.3.3.1). Catalysed by phosphoribosylformylglycinamidine cyclo-ligase: FNB15_19255.
6. Aminoimidazole ribotide => 5-Carboxyamino-1-(5-phospho-D-ribosyl)imidazole. ATP + Aminoimidazole ribotide + HCO3- <=> ADP + Orthophosphate + 5-Carboxyamino-1-(5-phospho-D-ribosyl)imidazole (R07404, EC 6.3.4.18). Catalysed by 5-(carboxyamino)imidazole ribonucleotide synthase: FNB15_12510.
7. 5-Carboxyamino-1-(5-phospho-D-ribosyl)imidazole <=> 1-(5-Phospho-D-ribosyl)-5-amino-4-imidazolecarboxylate (R07405, EC 5.4.99.18). Catalysed by 5-(carboxyamino)imidazole ribonucleotide mutase: purE (FNB15_12515).
8. 1-(5-Phospho-D-ribosyl)-5-amino-4-imidazolecarboxylate <=> 1-(5'-Phosphoribosyl)-5-amino-4-(N-succinocarboxamide)-imidazole. ATP + 1-(5-Phospho-D-ribosyl)-5-amino-4-imidazolecarboxylate + L-Aspartate <=> ADP + Orthophosphate + 1-(5'-Phosphoribosyl)-5-amino-4-(N-succinocarboxamide)-imidazole (R04591, EC 6.3.2.6). Catalysed by phosphoribosylaminoimidazole-succinocarboxamide synthase: FNB15_06035.
9. 1-(5'-Phosphoribosyl)-5-amino-4-(N-succinocarboxamide)-imidazole <=> 1-(5'-Phosphoribosyl)-5-amino-4-imidazolecarboxamide. 1-(5'-Phosphoribosyl)-5-amino-4-(N-succinocarboxamide)-imidazole <=> Fumarate + 1-(5'-Phosphoribosyl)-5-amino-4-imidazolecarboxamide (R04559, EC 4.3.2.2). Catalysed by adenylosuccinate lyase: FNB15_09390.
10. 1-(5'-Phosphoribosyl)-5-amino-4-imidazolecarboxamide => 1-(5'-Phosphoribosyl)-5-formamido-4-imidazolecarboxamide. 10-Formyltetrahydrofolate + 1-(5'-Phosphoribosyl)-5-amino-4-imidazolecarboxamide <=> Tetrahydrofolate + 1-(5'-Phosphoribosyl)-5-formamido-4-imidazolecarboxamide (R04560, EC 2.1.2.3). Catalysed by phosphoribosylaminoimidazolecarboxamide formyltransferase / IMP cyclohydrolase: purH (FNB15_08285).
11. 1-(5'-Phosphoribosyl)-5-formamido-4-imidazolecarboxamide <=> IMP. IMP + H2O <=> 1-(5'-Phosphoribosyl)-5-formamido-4-imidazolecarboxamide (R01127, EC 3.5.4.10). Catalysed by phosphoribosylaminoimidazolecarboxamide formyltransferase / IMP cyclohydrolase: purH.

[Adenine ribonucleotide degradation, AMP => Urate (module M00958, complete in this genome)]
1. AMP => IMP. Reaction R00181. No gene is listed for this step.
2. IMP => Inosine. IMP + H2O <=> Inosine + Orthophosphate (R01126, EC 3.1.3.5). Catalysed by 5'/3'-nucleotidase: surE (FNB15_16860).
3. From the substrate of step 1: AMP => Adenosine. AMP + H2O <=> Adenosine + Orthophosphate (R00183, EC 3.1.3.5). Catalysed by 5'/3'-nucleotidase: surE.
4. Adenosine => Inosine. Adenosine + H2O <=> Inosine + Ammonia (R01560, EC 3.5.4.4). Catalysed by purine-nucleoside/S-methyl-5'-thioadenosine phosphorylase / adenosine deaminase: pgeF (FNB15_12905).
5. Inosine <=> Hypoxanthine. Inosine + Orthophosphate <=> Hypoxanthine + alpha-D-Ribose 1-phosphate (R01863, EC 2.4.2.1). Catalysed by purine-nucleoside/S-methyl-5'-thioadenosine phosphorylase / adenosine deaminase: pgeF.
6. Hypoxanthine => Xanthine. Hypoxanthine + NAD+ + H2O <=> Xanthine + NADH + H+ (R01768, EC 1.17.1.4). Catalysed by xanthine dehydrogenase small subunit: xdhA (FNB15_11065); xanthine dehydrogenase large subunit: xdhB (FNB15_11060).
7. Xanthine => Urate. Xanthine + NAD+ + H2O <=> Urate + NADH + H+ (R02103, EC 1.17.1.4). Catalysed by xanthine dehydrogenase small subunit: xdhA; xanthine dehydrogenase large subunit: xdhB.

[Guanine ribonucleotide biosynthesis, IMP => GDP,GTP (module M00050, complete in this genome)]
1. IMP => Xanthosine 5'-phosphate. IMP + NAD+ + H2O <=> Xanthosine 5'-phosphate + NADH + H+ (R01130, EC 1.1.1.205). Catalysed by IMP dehydrogenase: guaB (FNB15_19740).
2. Xanthosine 5'-phosphate => GMP. ATP + Xanthosine 5'-phosphate + Ammonia <=> AMP + Diphosphate + GMP (R01230, EC 6.3.5.2). Catalysed by GMP synthase (glutamine-hydrolysing): FNB15_11200, FNB15_20085, guaA (FNB15_19720). Alternatively: ATP + Xanthosine 5'-phosphate + L-Glutamine + H2O <=> AMP + Diphosphate + GMP + L-Glutamate (R01231, EC 6.3.5.2). Catalysed by GMP synthase (glutamine-hydrolysing): FNB15_11200, FNB15_20085, guaA.
3. GMP <=> GDP. ATP + GMP <=> ADP + GDP (R00332, EC 2.7.4.8). Catalysed by guanylate kinase: FNB15_19330.
4. GDP <=> GTP. ATP + GDP <=> ADP + GTP (R00330, EC 2.7.4.6). Catalysed by nucleoside-diphosphate kinase: FNB15_19280.

[Adenine ribonucleotide biosynthesis, IMP => ADP,ATP (module M00049, complete in this genome)]
1. IMP => N6-(1,2-Dicarboxyethyl)-AMP. GTP + IMP + L-Aspartate <=> GDP + Orthophosphate + N6-(1,2-Dicarboxyethyl)-AMP (R01135, EC 6.3.4.4). Catalysed by adenylosuccinate synthase: FNB15_04460.
2. N6-(1,2-Dicarboxyethyl)-AMP => AMP. N6-(1,2-Dicarboxyethyl)-AMP <=> Fumarate + AMP (R01083, EC 4.3.2.2). Catalysed by adenylosuccinate lyase: FNB15_09390.
3. AMP <=> ADP. ATP + AMP <=> 2 ADP (R00127, EC 2.7.4.3). Catalysed by adenylate kinase: FNB15_17350.
4. ADP <=> ATP. ATP + NDP <=> ADP + Nucleoside triphosphate (R00331, EC 2.7.4.6). Catalysed by nucleoside-diphosphate kinase: FNB15_19280.

[Deoxyribonucleotide biosynthesis, ADP/GDP/CDP/UDP => dATP/dGTP/dCTP/dUTP (module M00053, complete in this genome)]
1. ADP => dADP. dADP + Thioredoxin disulfide + H2O <=> Thioredoxin + ADP (R02017, EC 1.17.4.1). Catalysed by ribonucleoside-diphosphate reductase alpha chain: FNB15_13580, FNB15_19160, FNB15_03780; ribonucleoside-diphosphate reductase beta chain: FNB15_13515.
2. dADP <=> dATP. ATP + dADP <=> ADP + dATP (R01137, EC 2.7.4.6). Catalysed by nucleoside-diphosphate kinase: FNB15_19280.
3. New starting compound: GDP => dGDP. dGDP + Thioredoxin disulfide + H2O <=> GDP + Thioredoxin (R02019, EC 1.17.4.1). Catalysed by ribonucleoside-diphosphate reductase alpha chain: FNB15_13580, FNB15_19160, FNB15_03780; ribonucleoside-diphosphate reductase beta chain: FNB15_13515.
4. dGDP <=> dGTP. ATP + dGDP <=> ADP + dGTP (R01857, EC 2.7.4.6). Catalysed by nucleoside-diphosphate kinase: FNB15_19280.
5. New starting compound: CDP => dCDP. dCDP + Thioredoxin disulfide + H2O <=> Thioredoxin + CDP (R02024, EC 1.17.4.1). Catalysed by ribonucleoside-diphosphate reductase alpha chain: FNB15_13580, FNB15_19160, FNB15_03780; ribonucleoside-diphosphate reductase beta chain: FNB15_13515.
6. dCDP => dCTP. ATP + dCDP <=> ADP + dCTP (R02326, EC 2.7.4.6). Catalysed by nucleoside-diphosphate kinase: FNB15_19280.
7. New starting compound: UDP => dUDP. dUDP + Thioredoxin disulfide + H2O <=> Thioredoxin + UDP (R02018, EC 1.17.4.1). Catalysed by ribonucleoside-diphosphate reductase alpha chain: FNB15_13580, FNB15_19160, FNB15_03780; ribonucleoside-diphosphate reductase beta chain: FNB15_13515.
8. dUDP => dUTP. ATP + dUDP <=> ADP + dUTP (R02331, EC 2.7.4.6). Catalysed by nucleoside-diphosphate kinase: FNB15_19280.

[Guanine ribonucleotide degradation, GMP => Urate (module M00959, complete in this genome)]
1. GMP => Guanosine. GMP + H2O <=> Guanosine + Orthophosphate (R01227, EC 3.1.3.5). Catalysed by 5'/3'-nucleotidase: surE.
2. Guanosine <=> Guanine. Guanosine + Orthophosphate <=> Guanine + alpha-D-Ribose 1-phosphate (R02147, EC 2.4.2.1). Catalysed by purine-nucleoside/S-methyl-5'-thioadenosine phosphorylase / adenosine deaminase: pgeF.
3. Guanine => Xanthine. Guanine + H2O <=> Xanthine + Ammonia (R01676, EC 3.5.4.3). Catalysed by guanine deaminase: FNB15_09515.
4. Xanthine => Urate. Reaction R02103 (xdhA, xdhB), as in step 7 of module M00958.

[Further reactions]
5-Hydroxyisourate => 5-Hydroxy-2-oxo-4-ureido-2,5-dihydro-1H-imidazole-5-carboxylate. 5-Hydroxyisourate + H2O <=> 5-Hydroxy-2-oxo-4-ureido-2,5-dihydro-1H-imidazole-5-carboxylate (R06601, EC 3.5.2.17). Catalysed by 5-hydroxyisourate hydrolase: uraH (FNB15_09510).
5-Hydroxy-2-oxo-4-ureido-2,5-dihydro-1H-imidazole-5-carboxylate => (S)-Allantoin. 5-Hydroxy-2-oxo-4-ureido-2,5-dihydro-1H-imidazole-5-carboxylate <=> (S)-Allantoin + CO2 (R06604, EC 4.1.1.97). Catalysed by 2-oxo-4-hydroxy-4-carboxy-5-ureidoimidazoline decarboxylase: uraD (FNB15_09505).
D-Ribose 5-phosphate => 5-Phospho-alpha-D-ribose 1-diphosphate. ATP + D-Ribose 5-phosphate <=> AMP + 5-Phospho-alpha-D-ribose 1-diphosphate (R01049, EC 2.7.6.1). Catalysed by ribose-phosphate pyrophosphokinase: FNB15_12895.
1-(5'-Phosphoribosyl)-5-amino-4-imidazolecarboxamide <=> 5-Amino-4-imidazolecarboxyamide. 1-(5'-Phosphoribosyl)-5-amino-4-imidazolecarboxamide + Diphosphate <=> 5-Amino-4-imidazolecarboxyamide + 5-Phospho-alpha-D-ribose 1-diphosphate (R04378, EC 2.4.2.7). Catalysed by adenine phosphoribosyltransferase: FNB15_12855.
Adenine => Hypoxanthine. Adenine + H2O <=> Hypoxanthine + Ammonia (R01244, EC 3.5.4.2). Catalysed by adenine deaminase: FNB15_09650.
dAMP <=> dADP. ATP + dAMP <=> ADP + dADP (R01547, EC 2.7.4.3). Catalysed by adenylate kinase: FNB15_17350.
dAMP <=> Deoxyadenosine. dAMP + H2O <=> Deoxyadenosine + Orthophosphate (R02088, EC 3.1.3.5). Catalysed by 5'/3'-nucleotidase: surE.
AMP <=> Adenine. AMP + Diphosphate <=> Adenine + 5-Phospho-alpha-D-ribose 1-diphosphate (R00190, EC 2.4.2.7). Catalysed by adenine phosphoribosyltransferase: FNB15_12855.
Adenosine <=> Adenine. Adenosine + Orthophosphate <=> Adenine + alpha-D-Ribose 1-phosphate (R01561, EC 2.4.2.1). Catalysed by purine-nucleoside/S-methyl-5'-thioadenosine phosphorylase / adenosine deaminase: pgeF.
Xanthine => Xanthosine 5'-phosphate. Xanthosine 5'-phosphate + Diphosphate <=> Xanthine + 5-Phospho-alpha-D-ribose 1-diphosphate (R02142, EC 2.4.2.22). Catalysed by xanthine phosphoribosyltransferase: FNB15_18650.
Xanthosine 5'-phosphate => Xanthosine. Xanthosine 5'-phosphate + H2O <=> Xanthosine + Orthophosphate (R02719, EC 3.1.3.5). Catalysed by 5'/3'-nucleotidase: surE.
(S)-Allantoin <=> (R)(-)-Allantoin (R03925, EC 5.1.99.3). Catalysed by allantoin racemase: FNB15_14220.
Allantoate => (S)-Ureidoglycine. Allantoate + H2O <=> (S)-Ureidoglycine + Ammonia + CO2 (R02423, EC 3.5.3.9). Catalysed by allantoate deiminase: FNB15_09485.
(S)-Ureidoglycolate <=> Urea + Glyoxylate. (S)-Ureidoglycolate <=> Glyoxylate + Urea (R00776, EC 4.3.2.3). Catalysed by ureidoglycolate lyase: FNB15_17195.
Urea => HCO3- + Ammonia. Urea + 2 H2O <=> HCO3- + 2 Ammonia (R13420, EC 3.5.1.5). Catalysed by urease subunit alpha: ureC (FNB15_02655); urease subunit beta: FNB15_02660; urease subunit gamma: FNB15_02665.
Oxamate => Oxalate + Ammonia. Oxamate + H2O <=> Oxalate + Ammonia (R11617, EC 3.5.1.126). Catalysed by oxamate amidohydrolase: FNB15_09100.
ATP => AMP. ATP + H2O <=> AMP + Diphosphate (R00087, EC 3.6.1.9). Catalysed by nucleoside triphosphate diphosphatase: mazG (FNB15_16720).
ATP => 3',5'-Cyclic AMP. ATP <=> 3',5'-Cyclic AMP + Diphosphate (R00089, EC 4.6.1.1). Catalysed by adenylate cyclase: FNB15_15605, FNB15_05020, FNB15_06110, FNB15_18335, FNB15_06410, FNB15_07495, FNB15_12115, FNB15_20690, FNB15_09205, FNB15_13530, FNB15_05940, FNB15_20640.
3',5'-Cyclic AMP => AMP. 3',5'-Cyclic AMP + H2O <=> AMP (R00191, EC 3.1.4.53). Catalysed by 3',5'-cyclic-AMP phosphodiesterase: FNB15_06985, FNB15_00150.
Guanine => GMP. GMP + Diphosphate <=> Guanine + 5-Phospho-alpha-D-ribose 1-diphosphate (R01229, EC 2.4.2.22). Catalysed by xanthine phosphoribosyltransferase: FNB15_18650.
dGTP => dGMP. dGTP + H2O <=> dGMP + Diphosphate (R01855, EC 3.6.1.-). Catalysed by XTP/dITP diphosphohydrolase: rdgB (FNB15_11535).
dGMP <=> Deoxyguanosine. dGMP + H2O <=> Deoxyguanosine + Orthophosphate (R01968, EC 3.1.3.5). Catalysed by 5'/3'-nucleotidase: surE.
dGMP <=> dGDP. ATP + dGMP <=> ADP + dGDP (R02090, EC 2.7.4.8). Catalysed by guanylate kinase: FNB15_19330.
N6-Succino-2-amino-2'-deoxyadenylate => dZMP. N6-Succino-2-amino-2'-deoxyadenylate <=> dZMP + Fumarate (R12851, EC 4.3.2.2). Catalysed by adenylosuccinate lyase: FNB15_09390.
dZMP => dZDP. dZMP + ATP <=> dZDP + ADP (R12852, EC 2.7.4.8). Catalysed by guanylate kinase: FNB15_19330.
dZDP => dZTP. dZDP + ATP <=> dZTP + ADP (R12853, EC 2.7.4.6). Catalysed by nucleoside-diphosphate kinase: FNB15_19280.
dGTP => Deoxyguanosine. dGTP + H2O <=> Deoxyguanosine + Triphosphate (R01856, EC 3.1.5.1). Catalysed by dGTPase: FNB15_08190.
GTP => GMP. GTP + H2O <=> GMP + Diphosphate (R00426, EC 3.6.1.9). Catalysed by nucleoside triphosphate diphosphatase: mazG.
GTP => Guanosine 3'-diphosphate 5'-triphosphate. ATP + GTP <=> AMP + Guanosine 3'-diphosphate 5'-triphosphate (R00429, EC 2.7.6.5). Catalysed by GTP diphosphokinase / guanosine-3',5'-bis(diphosphate) 3'-diphosphatase: FNB15_17035.
Guanosine 3'-diphosphate 5'-triphosphate <=> Guanosine 3',5'-bis(diphosphate). Guanosine 3'-diphosphate 5'-triphosphate + H2O <=> Guanosine 3',5'-bis(diphosphate) + Orthophosphate (R03409, EC 3.6.1.11, 3.6.1.40). Catalysed by exopolyphosphatase / guanosine-5'-triphosphate,3'-diphosphate pyrophosphatase: FNB15_19210, FNB15_19755.
Guanosine 3',5'-bis(diphosphate) <=> GDP. Guanosine 3',5'-bis(diphosphate) + H2O <=> GDP + Diphosphate (R00336, EC 3.1.7.2). Catalysed by GTP diphosphokinase / guanosine-3',5'-bis(diphosphate) 3'-diphosphatase: FNB15_17035.
GTP => 3',5'-Cyclic GMP. GTP <=> 3',5'-Cyclic GMP + Diphosphate (R00434, EC 4.6.1.1). Catalysed by adenylate cyclase: FNB15_15605, FNB15_05020, FNB15_06110, FNB15_18335, FNB15_06410, FNB15_07495, FNB15_12115, FNB15_20690, FNB15_09205, FNB15_13530, FNB15_05940, FNB15_20640.
IDP <=> ITP. ATP + IDP <=> ADP + ITP (R00722, EC 2.7.4.6). Catalysed by nucleoside-diphosphate kinase: FNB15_19280.
ITP => IMP. ITP + H2O <=> IMP + Diphosphate (R00720, EC 3.6.1.66). Catalysed by XTP/dITP diphosphohydrolase: rdgB; nucleoside triphosphate diphosphatase: mazG.
ADP-ribose => D-Ribose 5-phosphate. ADP-ribose + H2O <=> AMP + D-Ribose 5-phosphate (R01054, EC 3.6.1.13, 3.6.1.-). Catalysed by ADP-ribose diphosphatase: FNB15_17950.
alpha-D-Ribose 1-phosphate <=> D-Ribose 5-phosphate (R01057, EC 5.4.2.2). Catalysed by phosphoglucomutase: FNB15_01705.
XTP => Xanthosine 5'-phosphate. XTP + H2O <=> Xanthosine 5'-phosphate + Diphosphate (R02720, EC 3.6.1.66). Catalysed by XTP/dITP diphosphohydrolase: rdgB.
dIDP <=> dITP. ATP + dIDP <=> ADP + dITP (R03530, EC 2.7.4.6). Catalysed by nucleoside-diphosphate kinase: FNB15_19280.
dITP => 2'-Deoxyinosine 5'-phosphate. dITP + H2O <=> 2'-Deoxyinosine 5'-phosphate + Diphosphate (R03531, EC 3.6.1.66). Catalysed by XTP/dITP diphosphohydrolase: rdgB.
2',3'-Cyclic AMP => 3'-AMP. 2',3'-Cyclic AMP + H2O <=> 3'-AMP (R03537, EC 3.1.4.16). Catalysed by 2',3'-cyclic-nucleotide 2'-phosphodiesterase: FNB15_02025.
3'-AMP => Adenosine. 3'-AMP + H2O <=> Adenosine + Orthophosphate (R01562, EC 3.1.3.6). Catalysed by 5'/3'-nucleotidase: surE.
2',3'-Cyclic GMP => Guanosine 3'-phosphate. 2',3'-Cyclic GMP + H2O <=> Guanosine 3'-phosphate (R05135, EC 3.1.4.16). Catalysed by 2',3'-cyclic-nucleotide 2'-phosphodiesterase: FNB15_02025.
Guanosine 3'-phosphate => Guanosine. Guanosine 3'-phosphate + H2O <=> Guanosine + Orthophosphate (R02148, EC 3.1.3.6). Catalysed by 5'/3'-nucleotidase: surE.
Sulfate => Adenylyl sulfate. ATP + Sulfate <=> Diphosphate + Adenylyl sulfate (R00529, EC 2.7.7.4). Catalysed by bifunctional enzyme CysN/CysC: cysC (FNB15_04195); sulfate adenylyltransferase subunit 2: cysD (FNB15_04190).
Adenylyl sulfate => 3'-Phosphoadenylyl sulfate. ATP + Adenylyl sulfate <=> ADP + 3'-Phosphoadenylyl sulfate (R00509, EC 2.7.1.25). Catalysed by bifunctional enzyme CysN/CysC: cysC.

[Modules complete in this genome]
De novo purine biosynthesis, PRPP + glutamine => IMP (M00048)
Adenine ribonucleotide biosynthesis, IMP => ADP,ATP (M00049)
Guanine ribonucleotide biosynthesis, IMP => GDP,GTP (M00050)
Deoxyribonucleotide biosynthesis, ADP/GDP/CDP/UDP => dATP/dGTP/dCTP/dUTP (M00053)
PRPP biosynthesis, ribose-5P => PRPP (M00005)
Guanine ribonucleotide degradation, GMP => Urate (M00959)
Adenine ribonucleotide degradation, AMP => Urate (M00958)
